# Chloroalkane and chloroalkene degradation - Ketogulonicigenium vulgare Y25
KEGG pathway kvu00625
Organism: Ketogulonicigenium vulgare Y25 (Prokaryotes > Bacteria > Alphaproteobacteria > Ketogulonicigenium)
The steps and any description are KEGG's general ones. This genome's genes are matched to them by orthology.
Class: Metabolism > Xenobiotics biodegradation and metabolism

## Reactions
- 2-Chloroethanol => Chloroacetaldehyde. 2-Chloroethanol + 2 Ferricytochrome c <=> Chloroacetaldehyde + 2 Ferrocytochrome c + 2 H+ (R05285, EC 1.1.2.8). Catalysed by alcohol dehydrogenase (cytochrome c): EIO_0653, EIO_1909, EIO_2636, EIO_2658.
- Chloroacetaldehyde => Chloroacetic acid. Chloroacetaldehyde + NAD+ + H2O <=> Chloroacetic acid + NADH + H+ (R05286, EC 1.2.1.3). Catalysed by aldehyde dehydrogenase (NAD+): ald (EIO_2321), EIO_2382.
- trans-3-Chloro-2-propene-1-ol => trans-3-Chloroallyl aldehyde. trans-3-Chloro-2-propene-1-ol + NAD+ <=> trans-3-Chloroallyl aldehyde + NADH + H+ (R05233, EC 1.1.1.1). Catalysed by S-(hydroxymethyl)glutathione dehydrogenase / alcohol dehydrogenase: adhC (EIO_0283).
- trans-3-Chloroallyl aldehyde => trans-3-Chloroacrylic acid. trans-3-Chloroallyl aldehyde + H2O <=> trans-3-Chloroacrylic acid + 2 H+ (R05237, EC 1.2.1.3). Catalysed by aldehyde dehydrogenase (NAD+): ald, EIO_2382.
- cis-3-Chloro-2-propene-1-ol => cis-3-Chloroallyl aldehyde. cis-3-Chloro-2-propene-1-ol + NAD+ <=> cis-3-Chloroallyl aldehyde + NADH + H+ (R05234, EC 1.1.1.1). Catalysed by S-(hydroxymethyl)glutathione dehydrogenase / alcohol dehydrogenase: adhC.
- cis-3-Chloroallyl aldehyde => cis-3-Chloroacrylic acid. cis-3-Chloroallyl aldehyde + H2O <=> cis-3-Chloroacrylic acid + 2 H+ (R05238, EC 1.2.1.3). Catalysed by aldehyde dehydrogenase (NAD+): ald, EIO_2382.
